MapMan bin: Protein biosynthesis > ribosome biogenesis > small ribosomal subunit (SSU) > SSU processome > pre-40S ribosomal subunit nuclear export > export factor (Dim2)
Species: Oropetium thomaeum
Database: MapMan bin assignment (PLAZA 5.0)
Identifier: 17.1.3.2.2.2
Parent bin: Protein biosynthesis > ribosome biogenesis > small ribosomal subunit (SSU) > SSU processome > pre-40S ribosomal subunit nuclear export

Genes assigned to this bin (2):
- Ot_Chr4_g00074
- Ot_Chr5_g05401
